GMP biosynthesis via salvage pathway in Pantoea alhagi

Class: Purine metabolism. Proteins placed by automatic annotation (unreviewed entries).

Sub-pathway: GMP from guanine
Step 1 of 1: hypoxanthine phosphoribosyltransferase (EC 2.4.2.8); xanthine phosphoribosyltransferase (EC 2.4.2.22). Genes: gpt (B1H58_02635, A0A1W6B1N1)
  IMP + diphosphate = hypoxanthine + 5-phospho-alpha-D-ribose 1-diphosphate [RHEA:17973]
  GMP + diphosphate = guanine + 5-phospho-alpha-D-ribose 1-diphosphate [RHEA:25424]
  XMP + diphosphate = xanthine + 5-phospho-alpha-D-ribose 1-diphosphate [RHEA:10800]

Not placed at a step:
Member: inosine kinase (EC 2.7.1.73). Genes: gsk (B1H58_01680, A0A1W6B170)
  guanosine + ATP = GMP + ADP + H(+) [RHEA:27710]
  inosine + ATP = IMP + ADP + H(+) [RHEA:21140]
